Chlorella Ohadii GEM (fayazsoleymani/c_ohadii_GEM): tetrapyrrole biosynthesis I (from glutamate)
Organism: Chlorella ohadii
6 reactions and 7 genes.

reaction | equation | compartment | EC | gene rule | PMID
uroporphyrinogen III cosynthetase;uroporphyrinogen-III synthase;uroporphyrinogen III synthase | preuroporphyrinogen → H2O + uroporphyrinogen-III | chloroplast | 4.2.1.75 | KAI7846011.1 | -
glutamyl-tRNAGlu synthetase;glutamatemdashtRNA ligase | ATP + GLT-tRNAs + L-glutamate → Charged-GLT-tRNAs + AMP + diphosphate | mitochondrion | 6.1.1.17 | KAI7838189.1 | -
glutamyl-tRNA reductase | H+ + NADPH + Charged-GLT-tRNAs → (S)-4-amino-5-oxopentanoate + NADP+ + GLT-tRNAs | chloroplast | 1.2.1.70 | KAI7837057.1 | -
glutamate-1-semialdehyde aminotransferase;glutamate-1-semialdehyde 2,1-aminomutase | (S)-4-amino-5-oxopentanoate → 5-aminolevulinate | chloroplast | 5.4.3.8 | KAI7843410.1 | -
hydroxymethylbilane synthase;porphobilinogen deaminase | 4 porphobilinogen + H2O → 4 ammonium + preuroporphyrinogen | mitochondrion | 2.5.1.61 | KAI7844903.1 or KAI7844904.1 | -
porphobilinogen synthase | 2 5-aminolevulinate → H+ + 2 H2O + porphobilinogen | thylakoidPlastid | 4.2.1.24 | KAI7836625.1 | -